Pathway: Starch and sucrose metabolism - Vibrio gazogenes
KEGG pathway vga00500
Organism: Vibrio gazogenes (Prokaryotes > Bacteria > other Gammaproteobacteria > Vibrio)
Derived from the reference map by orthology, which does not show that the pathway is active here.
Class: Metabolism > Carbohydrate metabolism

[Glycogen biosynthesis, glucose-1P => glycogen/starch (module M00854, complete in this genome)]
(1) D-Glucose 1-phosphate => UDP-glucose. UTP + D-Glucose 1-phosphate <=> Diphosphate + UDP-glucose (R00289, EC 2.7.7.9). Catalysed by UTP--glucose-1-phosphate uridylyltransferase: BSQ33_06815.
(2) UDP-glucose => Amylose. Reaction R00292. No gene is listed for this step.
(3) From the substrate of step 1: D-Glucose 1-phosphate => ADP-glucose. ATP + D-Glucose 1-phosphate <=> Diphosphate + ADP-glucose (R00948, EC 2.7.7.27). Catalysed by glucose-1-phosphate adenylyltransferase: BSQ33_02550, BSQ33_16855.
(4) ADP-glucose => Amylose. ADP-glucose + Amylose <=> ADP + Amylose (R02421, EC 2.4.1.21). Catalysed by starch synthase: BSQ33_02545.
(5) Amylose <=> Starch (R02110, EC 2.4.1.18). Catalysed by 1,4-alpha-glucan branching enzyme: BSQ33_20430.

[Glycogen degradation, glycogen => glucose-6P (module M00855, partly present)]
(1) Starch => D-Glucose 1-phosphate. Starch + Orthophosphate <=> Amylose + D-Glucose 1-phosphate (R02111, EC 2.4.1.1). Catalysed by glycogen phosphorylase: BSQ33_02095, BSQ33_20420; 4-alpha-glucanotransferase: BSQ33_02090, BSQ33_20425.
(2) D-Glucose 1-phosphate <=> D-Glucose 6-phosphate (R08639, EC 5.4.2.2). Catalysed by phosphoglucomutase: BSQ33_03965.

[Further reactions]
  D-Glucose 1-phosphate => CDP-glucose. CTP + D-Glucose 1-phosphate <=> Diphosphate + CDP-glucose (R00956, EC 2.7.7.33). Catalysed by glucose-1-phosphate cytidylyltransferase: BSQ33_09835.
  D-Glucose => D-Glucose 6-phosphate. ATP + D-Glucose <=> ADP + D-Glucose 6-phosphate (R00299, EC 2.7.1.2). Catalysed by glucokinase: BSQ33_01985.
  D-Glucose 6-phosphate <=> D-Fructose 6-phosphate (R00771, EC 5.3.1.9). Catalysed by glucose-6-phosphate isomerase: BSQ33_07000.
  alpha,alpha'-Trehalose 6-phosphate => D-Glucose + D-Glucose 6-phosphate. H2O + alpha,alpha'-Trehalose 6-phosphate <=> D-Glucose + D-Glucose 6-phosphate (R00837, EC 3.2.1.93). Catalysed by trehalose-6-phosphate hydrolase: BSQ33_13550.
  alpha,alpha-Trehalose => alpha,alpha'-Trehalose 6-phosphate. alpha,alpha-Trehalose + Protein N(pi)-phospho-L-histidine <=> alpha,alpha'-Trehalose 6-phosphate + Protein histidine (R02780, EC 2.7.1.201). Catalysed by sugar PTS system EIIA component: BSQ33_13680; trehalose PTS system EIIBC or EIIBCA component: BSQ33_13545.
  Cellulose => Cellobiose. Cellulose + H2O <=> Cellulose + Cellobiose (R02886, EC 3.2.1.91). Catalysed by cellulose 1,4-beta-cellobiosidase: BSQ33_03140.
  Cellobiose => D-Glucose. Cellobiose + H2O <=> 2 D-Glucose (R00306, EC 3.2.1.21). Catalysed by beta-glucosidase: BSQ33_18760; beta-glucosidase: BSQ33_16580.
  Cellobiose => D-Glucose 1-phosphate + D-Glucose. Cellobiose + Orthophosphate <=> D-Glucose 1-phosphate + D-Glucose (R00952, EC 2.4.1.20). Catalysed by cellobiose phosphorylase: BSQ33_16590.
  Cellobiose => 6-Phospho-beta-D-glucosyl-(1,4)-D-glucose. Protein N(pi)-phospho-L-histidine + Cellobiose <=> Protein histidine + 6-Phospho-beta-D-glucosyl-(1,4)-D-glucose (R11172, EC 2.7.1.205). Catalysed by cellobiose PTS system EIIA component: BSQ33_15975, BSQ33_09435; cellobiose PTS system EIIB component: BSQ33_15970, BSQ33_09420; cellobiose PTS system EIIC component: BSQ33_15965, BSQ33_09425, BSQ33_09415.
  6-Phospho-beta-D-glucosyl-(1,4)-D-glucose => D-Glucose 6-phosphate + D-Glucose. 6-Phospho-beta-D-glucosyl-(1,4)-D-glucose + H2O <=> D-Glucose + D-Glucose 6-phosphate (R00839, EC 3.2.1.86). Catalysed by 6-phospho-beta-glucosidase: BSQ33_20960; 6-phospho-beta-glucosidase: BSQ33_16920, BSQ33_15925, BSQ33_09430, BSQ33_20250, BSQ33_21370, BSQ33_11015.
  Cellulose => Cellodextrin. Cellulose + H2O <=> Cellulose + Cellodextrin (R11307, EC 3.2.1.4). Catalysed by endoglucanase: BSQ33_03035, BSQ33_18105, BSQ33_16605, BSQ33_16675.
  Cellodextrin => Cellobiose + D-Glucose. Cellodextrin + (n-2) H2O <=> (n-2) D-Glucose + Cellobiose (R02887, EC 3.2.1.21). Catalysed by beta-glucosidase: BSQ33_18760; beta-glucosidase: BSQ33_16580.
  Cellodextrin <=> Cellobiose (R11308, EC 3.2.1.4, 3.2.1.91). Catalysed by endoglucanase: BSQ33_03035, BSQ33_18105, BSQ33_16605, BSQ33_16675; cellulose 1,4-beta-cellobiosidase: BSQ33_03140.
  Starch <=> Dextrin + Maltose (R02112, EC 3.2.1.1). Catalysed by alpha-amylase: BSQ33_18910.
  Maltose => D-Glucose. Maltose + H2O <=> 2 D-Glucose (R00028, EC 3.2.1.20). Catalysed by alpha-glucosidase: BSQ33_06575.
  Maltose => Maltose 6'-phosphate. Protein N(pi)-phospho-L-histidine + Maltose <=> Protein histidine + Maltose 6'-phosphate (R04111, EC 2.7.1.208). Catalysed by sugar PTS system EIIA component: BSQ33_13680; maltose/glucose PTS system EIICB component: BSQ33_06095.
  Maltose => D-Glucose + Amylose. Amylose + n D-Glucose <=> n Maltose (R05196, EC 2.4.1.25). Catalysed by 4-alpha-glucanotransferase: BSQ33_02090, BSQ33_20425.
  Maltodextrin => Maltose. Maltodextrin + H2O <=> Maltose (R11262, EC 3.2.1.1). Catalysed by alpha-amylase: BSQ33_18910.
  Sucrose => D-Glucose + D-Fructose. Sucrose + H2O <=> D-Fructose + D-Glucose (R00801, EC 3.2.1.20, 3.2.1.26). Catalysed by alpha-glucosidase: BSQ33_06575; beta-fructofuranosidase: BSQ33_02890.
  D-Fructose => D-Fructose 6-phosphate. ATP + D-Fructose <=> ADP + D-Fructose 6-phosphate (R00760, EC 2.7.1.4). Catalysed by fructokinase: BSQ33_02885, BSQ33_20540.
  Sucrose => Sucrose 6-phosphate. Sucrose + Protein N(pi)-phospho-L-histidine <=> Sucrose 6-phosphate + Protein histidine (R00811, EC 2.7.1.211). Catalysed by sucrose PTS system EIIBCA or EIIBC component: BSQ33_02900.
  Sucrose 6-phosphate => D-Fructose + D-Glucose 6-phosphate. Sucrose 6-phosphate + H2O <=> D-Fructose + D-Glucose 6-phosphate (R03921, EC 3.2.1.26). Catalysed by beta-fructofuranosidase: BSQ33_02890.
  beta-D-Glucoside => D-Glucose. beta-D-Glucoside + H2O <=> D-Glucose + ROH (R03527, EC 3.2.1.21). Catalysed by beta-glucosidase: BSQ33_18760; beta-glucosidase: BSQ33_16580.

[Modules complete in this genome]
  Glycogen biosynthesis, glucose-1P => glycogen/starch (M00854)
